One subsystem of iCEL1273 (Mouse-GEM), a genome-scale metabolic model of Caenorhabditis elegans: 7 reactions and 28 genes.

- 2-Oxoglutarate + O2 + N6,N6,N6-Trimethyl-L-lysine → CO2 + Succinate + 3-Hydroxy-N6,N6,N6-trimethyl-L-lysine in the mitochondria. trimethyllysine dioxygenase, encoded by gbh-2. GENE_LIST: gbh-2
Equation: [m] : akg + o2 + tmlys = 3htmelys + co2 + succ
- 3-Hydroxy-N6,N6,N6-trimethyl-L-lysine → Glycine + 4-Trimethylammoniobutanal in the cytosol. 3-hydroxy-6-N-trimethyllysine aldolase, encoded by unknown gene. GENE_LIST:
Equation: [c] : 3htmelys = 4tmeabut + gly
- H2O + Nicotinamide adenine dinucleotide + 4-Trimethylammoniobutanal → 2 H+ + Nicotinamide adenine dinucleotide - reduced + 4-Trimethylammoniobutanoate in the cytosol. 4-Trimethylammoniobutanal:NAD+ 1-oxidoreductase, encoded by (alh-2 or alh-4) or alh-12. GENE_LIST: alh-2; alh-4; alh-12
Equation: [c] : 4tmeabut + h2o + nad = 4tmeabutn + (2) h + nadh
- 2-Oxoglutarate + O2 + 4-Trimethylammoniobutanoate → CO2 + Succinate + L-Carnitine in the cytosol. 4-Trimethylammoniobutanoate,2-oxoglutarate:oxygen oxidoreductase (3-hydroxylating), encoded by gbh-1. GENE_LIST: gbh-1
Equation: [c] : 4tmeabutn + akg + o2 = co2 + crn + succ
- L-Lysine + Random peptide (special aminoacid carrier) → H2O + Peptidyl-L-lysine in the cytosol. artificial transformation of peptide to peptidyl-lysine, encoded by NA. GENE_LIST:
Equation: [c] : pepX + lys-L = peplys + h2o
- 3 S-Adenosyl-L-methionine + Peptidyl-L-lysine → 3 H+ + 3 S-Adenosyl-L-homocysteine + Protein N6,N6,N6-trimethyl-L-lysine in the cytosol. Protein-lysine methylase, encoded by (set-16 or lin-59 or (met-1 or set-12) or set-2 or met-2 or set-11 or mes-2 or set-23 or (dot-1.1 or dot-1.2 or dot-1.3 or dot-1.4 or dot-1.5) or set-4 or set-1) or (set-13 or set-15 or set-21 or set-32 or set-33 or set-6). GENE_LIST: mes-2; lin-59; set-21; set-23; dot-1.4; dot-1.5; dot-1.2; dot-1.3; dot-1.1; set-15; set-16; set-11; set-12; set-13; met-1; met-2; set-32; set-33; set-2; set-1; set-6; set-4
Equation: [c] : peplys + (3) amet = peptmelys + (3) ahcys + (3) h
- H2O + Protein N6,N6,N6-trimethyl-L-lysine → Random peptide (special aminoacid carrier) + N6,N6,N6-Trimethyl-L-lysine in the cytosol. Protein lysine peptidase, encoded by unknown gene. GENE_LIST:
Equation: [c] : peptmelys + h2o = pepX + tmlys

Genes: alh-2, alh-4, alh-12, gbh-1, NA, set-16, lin-59, met-1, set-12, set-2, met-2, set-11, mes-2, set-23, dot-1.1, dot-1.2, dot-1.3, dot-1.4, dot-1.5, set-4, set-1, set-13, set-15, set-21, set-32, set-33, set-6, gbh-2

Subsystem: Carnitine biosynthesis